Organism: Bacillus aerolatus. Proteins placed by automatic annotation (unreviewed entries).

Sub-pathway: L-kynurenine from L-tryptophan
Step 1 of 2: tryptophan 2,3-dioxygenase (EC 1.13.11.11). Genes: kynA (F9802_07240, A0A6I1FL75)
  L-tryptophan + O2 = N-formyl-L-kynurenine [RHEA:24536]
Step 2 of 2: arylformamidase (EC 3.5.1.9). Genes: kynB (F9802_07235, A0A6I1FX28)
  N-formyl-L-kynurenine + H2O = L-kynurenine + formate + H(+) [RHEA:13009]

Pathway: L-tryptophan degradation via kynurenine pathway (amino-acid degradation) in Bacillus aerolatus.
